Organism: Fonsecaea monophora. Proteins placed by automatic annotation (unreviewed entries).

Other members. Genes: AYO21_03491 (A0A177FDH3)

Pathway: protein lipoylation via exogenous pathway (protein modification) in Fonsecaea monophora.
